Pyrimidine metabolism in Senegalimassilia faecalis
Subsystem of 2509433.3 (emmamglass/ProbioticsAndWomensHealth), a genome-scale metabolic model of Senegalimassilia faecalis. It holds 44 reactions and 39 genes.
The model file names no subsystems; reactions are grouped by the subsystem or pathway that their identifiers have in BiGG, VMH, KEGG or MetaCyc, so a group may be only a fragment of its pathway.
Identifiers like taa:NMY3_02481 are KEGG genes, often of other species, which seem to stand in for this genome's matching genes.

1. CARBPSYN-RXN, EC 6.3.5.5
   H2O + 2 ATP + L-Glutamine + H2CO3 → Carbamoylphosphate + 2 ADP + Phosphate + L-Glutamate + 2 H+  (cytosol)
   Genes: taa:NMY3_02481 or haxi:HAALTHF_04080n or eyy:EGYY_14680 or eyy:EGYY_14690

2. ASPCARBTRANS-RXN, EC 2.1.3.2
   L-Aspartate + Carbamoylphosphate → Phosphate + H+ + N-Carbamoyl-L-aspartate  (cytosol)
   Genes: gpa:GPA_33020

3. Dihydroorotase, EC 3.5.2.3
   N-Carbamoyl-L-aspartate + H+ ⇌ H2O + S-Dihydroorotate  (cytosol)
   Genes: eyy:EGYY_14700 or csh:Closa_4136

4. Dihydroorotate Dehydrogenase (Ambiguous), EC 1.3.3.1, 1.3.98.1
   O2 + S-Dihydroorotate → H2O2 + Orotate  (cytosol)
   Genes: cob:COB47_1861

5. OPRT, EC 2.4.2.10
   Orotidylic acid + PPi + H+ ⇌ PRPP + Orotate  (cytosol)
   Genes: ele:Elen_0287

6. UMP diphosphorylase, EC 2.4.2.9
   Uracil + PRPP → UMP + PPi + H+  (cytosol)
   Genes: eyy:EGYY_14720 or pcat:Pcatena_15240

7. Ump Kinase, EC 2.7.4.14, 2.7.4.22, 2.7.4.4
   ATP + H+ + UMP ⇌ ADP + UDP  (cytosol)
   Genes: eyy:EGYY_06700 or ele:Elen_1333

8. Rxnqt-4150, EC 3.1.3.5
   H2O + UMP → Phosphate + Uridine  (cytosol)
   Genes: ele:Elen_0193 or bih:BIP78_1623 or elm:ELI_2095

9. Cytidine Deaminase, EC 3.5.4.5
   Cytidine + H2O + H+ ⇌ Uridine + NH3  (cytosol)
   Genes: dau:Daud_2046

10. (S)-Dihydroorotate:Nad+ Oxidoreductase, EC 1.3.1.14, 1.3.3.2
   NAD + S-Dihydroorotate ⇌ NADH + H+ + Orotate  (cytosol)
   Genes: metc:MTCT_1105 or eyy:EGYY_14550

11. 5,6-Dihydrouracil:NAD+ oxidoreductase, EC 1.3.1.1
   Hydrouracil + NAD ⇌ NADH + H+ + Uracil  (cytosol)
   Genes: bacc:BRDCF_p2297 or tfr:BR63_13685

12. deoxyuridine:orthophosphate 2-deoxy-D-ribosyltransferase, EC 2.4.2.1, 2.4.2.23, 2.4.2.3
   Deoxyuridine + Phosphate ⇌ Uracil + deoxyribose-1-phosphate  (cytosol)
   Genes: olo:ADJ70_08330

13. 5,6-Dihydrothymine:NAD+ oxidoreductase, EC 1.3.1.1
   Dihydrothymine + NAD ⇌ Thymine + NADH + H+  (cytosol)
   Genes: bacc:BRDCF_p2297 or tfr:BR63_13685

14. Udpglucose Pyrophosphohydrolase, EC 3.6.1.45, 3.6.1.8, 3.6.1.9
   H2O + UDP-glucose → 2 H+ + Glucose-1-phosphate + UMP  (cytosol)
   Genes: maqu:Maq22A_c17445

15. Dcmp Aminohydrolase, EC 3.5.4.12
   dCMP + H2O + H+ ⇌ NH3 + dUMP  (cytosol)
   Genes: ele:Elen_1037

16. ATP:dUMP phosphotransferase, EC 2.7.4.4, 2.7.4.9
   ATP + H+ + dUMP ⇌ ADP + dUDP  (cytosol)
   Genes: eyy:EGYY_10880 or fri:FraEuI1c_0317

17. 2'-Deoxyuridine 5'-diphosphate:oxidized-thioredoxin, EC 1.17.4.1
   UDP + trdrd ⇌ dUDP + H2O + trdox  (cytosol)
   Genes: bvu:BVU_3098

18. Dudp Phosphotransferase, EC 2.7.4.6
   ATP + dUDP ⇌ ADP + dUTP  (cytosol)
   Genes: ddt:AAY81_06530

19. Dutp Pyrophosphatase, EC 3.6.1.19, 3.6.1.23
   dUTP + H2O → dUMP + PPi + 2 H+  (cytosol)
   Genes: eyy:EGYY_19070 or shi:Shel_10830 or tes:BW730_05130

20. 5,10-Methylenetetrahydrofolate,Nadph:Dump C-Methyltransferase, EC 2.1.1.148
   5-10-Methylenetetrahydrofolate + dUMP + FADH2 ⇌ FAD + Tetrahydrofolate + dTMP  (cytosol)
   Genes: gpa:GPA_31450

21. Thymidylate Kinase, EC 2.7.4.12, 2.7.4.13, 2.7.4.9
   dTMP + ATP + H+ ⇌ dTDP + ADP  (cytosol)
   Genes: eyy:EGYY_10880 or fri:FraEuI1c_0317

22. Dtdp Phosphotransferase, EC 2.7.4.6
   ATP + dTDP ⇌ TTP + ADP  (cytosol)
   Genes: ddt:AAY81_06530

23. 5'-nucleotidase (dTMP), EC 3.1.3.35, 3.1.3.5
   H2O + dTMP → Thymidine + Phosphate  (cytosol)
   Genes: ele:Elen_0193 or bih:BIP78_1623 or elm:ELI_2095

24. 5'-Nucleotidase (Dump), EC 3.1.3.5
   H2O + dUMP → Phosphate + Deoxyuridine  (cytosol)
   Genes: ele:Elen_0193 or bih:BIP78_1623 or elm:ELI_2095

25. Deoxycytidine aminohydrolase, EC 3.5.4.14, 3.5.4.5
   Deoxycytidine + H2O + H+ ⇌ NH3 + Deoxyuridine  (cytosol)
   Genes: dau:Daud_2046

26. Dctp Deaminase, EC 3.5.4.13
   H2O + H+ + dCTP ⇌ NH3 + dUTP  (cytosol)
   Genes: afn:Acfer_0591

27. Thioredoxin Reductase (Nadph), EC 1.6.4.5, 1.8.1.9
   trdox + NADPH + H+ ⇌ trdrd + NADP  (cytosol)
   Genes: mhad:B586_16720 or ele:Elen_1892 or dga:DEGR_34560

28. 2'-Deoxycytidine diphosphate:oxidized-thioredoxin 2'-oxidoreductase, EC 1.17.4.1
   CDP + trdrd ⇌ dCDP + H2O + trdox  (cytosol)
   Genes: bvu:BVU_3098

29. Cytidylate Kinase, EC 2.7.4.14, 2.7.4.25
   ATP + H+ + dCMP ⇌ ADP + dCDP  (cytosol)
   Genes: ele:Elen_1333

30. Dcdp Phosphotransferase, EC 2.7.4.6
   ATP + dCDP ⇌ dCTP + ADP  (cytosol)
   Genes: ddt:AAY81_06530

31. Cytidylate Kinase, EC 2.7.4.14, 2.7.4.25
   ATP + CMP + H+ ⇌ ADP + CDP  (cytosol)
   Genes: ele:Elen_1333

32. ATP:CDP phosphotransferase, EC 2.7.4.6
   ATP + CDP ⇌ ADP + CTP  (cytosol)
   Genes: ddt:AAY81_06530

33. Ctp Diphosphohydrolase (Diphosphate-Forming), EC 3.6.1.-, 3.6.1.65, 3.6.1.8
   CTP + H2O → PPi + CMP + 2 H+  (cytosol)
   Genes: maqu:Maq22A_c17445

34. CTP aminohydrolase, EC 3.5.4.13
   H2O + CTP + H+ ⇌ NH3 + UTP  (cytosol)
   Genes: afn:Acfer_0591

35. Uridine triphosphate pyrophosphohydrolase, EC 3.6.1.19, 3.6.1.8
   UTP + H2O → PPi + 2 H+ + UMP  (cytosol)
   Genes: maqu:Maq22A_c17445

36. ATP:UDP phosphotransferase, EC 2.7.4.6
   ATP + UDP ⇌ ADP + UTP  (cytosol)
   Genes: ddt:AAY81_06530

37. CTP synthase, EC 6.3.4.2
   H2O + ATP + L-Glutamine + UTP → ADP + Phosphate + L-Glutamate + CTP + 2 H+  (cytosol)
   Genes: ele:Elen_2106

38. Utp:Ammonia Ligase (Adp-Forming), EC 6.3.4.2
   ATP + NH3 + UTP → ADP + Phosphate + CTP + 2 H+  (cytosol)
   Genes: ele:Elen_2106

39. Atp:2'-Deoxy-5-Hydroxymethylcytidine-5'-Diphosphate Phosphotransferase, EC 2.7.4.6
   2'-Deoxy-5-hydroxymethylcytidine-5'-diphosphate + ATP ⇌ 2'-Deoxy-5-hydroxymethylcytidine-5'-triphosphate + ADP  (cytosol)
   Genes: ddt:AAY81_06530

40. Beta-ureidopropionase, EC 3.5.1.6
   3-Ureidopropanoate + H2O + 2 H+ → CO2 + NH3 + beta-Alanine  (cytosol)
   Genes: lacy:A4V08_00325

41. 3-Ureidoisobutyrate amidohydrolase, EC 3.5.1.6
   3-Ureidoisobutyrate + H2O + 2 H+ → L-3-Amino-isobutyrate + CO2 + NH3  (cytosol)
   Genes: lacy:A4V08_00325

42. 5'-Nucleotidase (Dcmp), EC 3.1.3.-, 3.1.3.5
   H2O + dCMP → Phosphate + Deoxycytidine  (cytosol)
   Genes: ele:Elen_0193 or bih:BIP78_1623 or elm:ELI_2095

43. Cytidine-5'-Monophosphate Phosphohydrolase, EC 3.1.3.5, 3.1.3.91
   H2O + CMP → Phosphate + Cytidine  (cytosol)
   Genes: ele:Elen_0193 or bih:BIP78_1623 or elm:ELI_2095

44. ODCase, EC 4.1.1.23
   H+ + Orotidylic acid → CO2 + UMP  (cytosol)
   Genes: eyy:EGYY_14540

Genes: mhad:B586_16720, ele:Elen_1892, dga:DEGR_34560, cob:COB47_1861, eyy:EGYY_14720, pcat:Pcatena_15240, bvu:BVU_3098, eyy:EGYY_14700, csh:Closa_4136, eyy:EGYY_19070, shi:Shel_10830, tes:BW730_05130, taa:NMY3_02481, haxi:HAALTHF_04080n, eyy:EGYY_14680, eyy:EGYY_14690, ele:Elen_0287, olo:ADJ70_08330, bacc:BRDCF_p2297, tfr:BR63_13685, eyy:EGYY_10880, fri:FraEuI1c_0317, metc:MTCT_1105, eyy:EGYY_14550, maqu:Maq22A_c17445, ele:Elen_1037, eyy:EGYY_06700, ele:Elen_1333, dau:Daud_2046, ddt:AAY81_06530, afn:Acfer_0591, gpa:GPA_31450, ele:Elen_2106, gpa:GPA_33020, lacy:A4V08_00325, ele:Elen_0193, bih:BIP78_1623, elm:ELI_2095, eyy:EGYY_14540